Organism: Shimia isoporae. Proteins placed by automatic annotation (unreviewed entries).

Sub-pathway: sulfite from sulfate
Step 1 of 3: sulfate adenylyltransferase (EC 2.7.7.4); adenylyl-sulfate kinase (EC 2.7.1.25). Genes: cysC (BXY66_0219, A0A4R1NIV6)
  sulfate + ATP + H(+) = adenosine 5'-phosphosulfate + diphosphate [RHEA:18133]
  adenosine 5'-phosphosulfate + ATP = 3'-phosphoadenylyl sulfate + ADP + H(+) [RHEA:24152]

Pathway: hydrogen sulfide biosynthesis (sulfur metabolism) in Shimia isoporae.
